Pentose and glucuronate interconversions - Planctomyces sp. SH-PL62
KEGG pathway plh00040
Organism: Planctomyces sp. SH-PL62 (Prokaryotes > Bacteria > Planctomycetota > Planctomyces)
Projected from a reference pathway through KEGG orthologs, so not all of it need apply to this organism.
Class: Metabolism > Carbohydrate metabolism

Reactions
UDP-glucose <=> UDP-glucuronate. UDP-glucose + H2O + 2 NAD+ <=> UDP-glucuronate + 2 NADH + 2 H+ (R00286, EC 1.1.1.22). Catalysed by UDPglucose 6-dehydrogenase: tuaD (VT85_00300).
D-Xylulose <=> D-Xylulose 5-phosphate. ATP + D-Xylulose <=> ADP + D-Xylulose 5-phosphate (R01639, EC 2.7.1.17). Catalysed by xylulokinase: xylB_2 (VT85_18195).
D-Glucose 1-phosphate => UDP-glucose. UTP + D-Glucose 1-phosphate <=> Diphosphate + UDP-glucose (R00289, EC 2.7.7.9). Catalysed by UTP--glucose-1-phosphate uridylyltransferase: gtaB (VT85_06140).
D-Glucuronate <=> D-Fructuronate (R01482, EC 5.3.1.12). Catalysed by glucuronate isomerase: uxaC (VT85_11345).
D-Galacturonate <=> D-Tagaturonate (R01983, EC 5.3.1.12). Catalysed by glucuronate isomerase: uxaC.
L-Xylulose <=> L-Xylulose 1-phosphate. ATP + L-Xylulose <=> ADP + L-Xylulose 1-phosphate (R01902, EC 2.7.1.5). Catalysed by rhamnulokinase: rhaB (VT85_25455).
D-Xylonate <=> 2-Dehydro-3-deoxy-D-xylonate. D-Xylonate <=> 2-Dehydro-3-deoxy-D-xylonate + H2O (R02429, EC 4.2.1.82). Catalysed by xylonate dehydratase: ilvD_1 (VT85_16135).
2-Dehydro-3-deoxy-D-xylonate => 2,5-Dioxopentanoate. 2-Dehydro-3-deoxy-D-xylonate <=> 2,5-Dioxopentanoate + H2O (R09186, EC 4.2.1.141). Catalysed by 2-dehydro-3-deoxy-D-arabinonate dehydratase: VT85_19355.
D-Xylose <=> D-Xylulose (R01432, EC 5.3.1.5). Catalysed by xylose isomerase: xylA_1 (VT85_13230), xylA_2 (VT85_22050).
2-Dehydro-3-deoxy-D-gluconate <=> (4S)-4,6-Dihydroxy-2,5-dioxohexanoate. 2-Dehydro-3-deoxy-D-gluconate + NAD+ <=> (4S)-4,6-Dihydroxy-2,5-dioxohexanoate + NADH + H+ (R01542, EC 1.1.1.127). Catalysed by 2-dehydro-3-deoxy-D-gluconate 5-dehydrogenase: kduD (VT85_21665).
D-Ribulose 5-phosphate <=> D-Xylulose 5-phosphate (R01529, EC 5.1.3.1). Catalysed by ribulose-phosphate 3-epimerase: rpe (VT85_25090).
D-Arabinose <=> D-Ribulose (R01577, EC 5.3.1.3). Catalysed by L-fucose/D-arabinose isomerase: fucI (VT85_19500).
D-Ribulose 1-phosphate <=> Glycerone phosphate + Glycolaldehyde (R12696, EC 4.1.2.17). Catalysed by L-fuculose-phosphate aldolase: mtnB (VT85_11385).
L-Ribulose 5-phosphate <=> L-Xylulose 5-phosphate (R03244, EC 5.1.3.22). Catalysed by L-ribulose-5-phosphate 3-epimerase: asbF_1 (VT85_05555).

Compounds on the reference map, across all species
Pyruvate; 2-Oxoglutarate; UDP-glucose; D-Glucose 1-phosphate; Glycerone phosphate; Glycerol; UDP-glucuronate; D-Xylose; D-Glucuronate; D-Ribulose 5-phosphate; 2-Dehydro-3-deoxy-D-gluconate; D-Arabinose; D-Xylulose 5-phosphate; L-Arabinose; Glycolaldehyde; D-Ribulose; D-Xylulose; L-Xylulose; D-Galacturonate; Xylitol; 2,5-Dioxopentanoate; Pectate; Ribitol; D-Lyxose; D-Xylonate; L-Ribulose; D-Mannonate; L-Arabitol; D-Tagaturonate; 3-Dehydro-L-gulonate; Pectin; CDP-ribitol; L-Gulonate; D-Altronate; D-Fructuronate; D-Ribitol 5-phosphate; L-Ribulose 5-phosphate; L-Lyxose; D-Arabitol; D-Xylonolactone; Digalacturonate; L-Glyceraldehyde; D-Xylono-1,4-lactone; beta-D-Glucuronoside; L-Xylulose 5-phosphate; 2-Dehydro-3-deoxy-D-xylonate; 5-Dehydro-4-deoxy-D-glucuronate; (4S)-4,6-Dihydroxy-2,5-dioxohexanoate; (4R,5S)-4,5,6-Trihydroxy-2,3-dioxohexanoate; D-Glucuronate 1-phosphate; L-Xylonate; L-Lyxonate; 4-(4-Deoxy-alpha-D-gluc-4-enuronosyl)-D-galacturonate; L-Xylulose 1-phosphate; 3-Dehydro-L-gulonate 6-phosphate; L-Galactonate; 2-Dehydro-3-deoxy-L-galactonate; D-Ribulose 1-phosphate; 4-Deoxy-L-threo-hex-4-enopyranuronate

Related pathways
Glycolysis / Gluconeogenesis; Citrate cycle (TCA cycle); Pentose phosphate pathway; Galactose metabolism; Ascorbate and aldarate metabolism; Starch and sucrose metabolism; Amino sugar and nucleotide sugar metabolism; Glycerolipid metabolism; Inositol phosphate metabolism; Riboflavin metabolism
